Pathway: Biosynthesis of unsaturated fatty acids - Coregonus clupeaformis (lake whitefish)
KEGG pathway cclu01040
Organism: Coregonus clupeaformis (lake whitefish) (Eukaryotes > Animals > Fishes > other Teleostei)
Genes are placed on KEGG's reference pathway by orthology. The organism may not use every step.
Class: Metabolism > Lipid metabolism

## beta-Oxidation, peroxisome, VLCFA (module M00861, complete in this genome)
(1) (6Z,9Z,12Z,15Z,18Z,21Z)-Tetracosahexaenoyl-CoA => (2E,6Z,9Z,12Z,15Z,18Z,21Z)-Tetracosaheptaenoyl-CoA. (6Z,9Z,12Z,15Z,18Z,21Z)-Tetracosahexaenoyl-CoA + Oxygen <=> (2E,6Z,9Z,12Z,15Z,18Z,21Z)-Tetracosaheptaenoyl-CoA + Hydrogen peroxide (R07934, EC 1.3.3.6). Catalysed by acyl-CoA oxidase: 121533265, 121534021, acox3 (121571301).
(2) (2E,6Z,9Z,12Z,15Z,18Z,21Z)-Tetracosaheptaenoyl-CoA => (3R,6Z,9Z,12Z,15Z,18Z,21Z)-3-Hydroxytetracosahexaenoyl-CoA. (3R,6Z,9Z,12Z,15Z,18Z,21Z)-3-Hydroxytetracosahexaenoyl-CoA <=> (2E,6Z,9Z,12Z,15Z,18Z,21Z)-Tetracosaheptaenoyl-CoA + H2O (R07935, EC 4.2.1.119). Catalysed by (3R)-3-hydroxyacyl-CoA dehydrogenase / 3a,7a,12a-trihydroxy-5b-cholest-24-enoyl-CoA hydratase / enoyl-CoA hydratase 2: hsd17b4 (121584411).
(3) (3R,6Z,9Z,12Z,15Z,18Z,21Z)-3-Hydroxytetracosahexaenoyl-CoA => (6Z,9Z,12Z,15Z,18Z,21Z)-3-Oxotetracosahexaenoyl-CoA. (3R,6Z,9Z,12Z,15Z,18Z,21Z)-3-Hydroxytetracosahexaenoyl-CoA + NAD+ <=> (6Z,9Z,12Z,15Z,18Z,21Z)-3-Oxotetracosahexaenoyl-CoA + NADH + H+ (R07936, EC 1.1.1.-). Catalysed by (3R)-3-hydroxyacyl-CoA dehydrogenase / 3a,7a,12a-trihydroxy-5b-cholest-24-enoyl-CoA hydratase / enoyl-CoA hydratase 2: hsd17b4.
(4) (6Z,9Z,12Z,15Z,18Z,21Z)-3-Oxotetracosahexaenoyl-CoA => (4Z,7Z,10Z,13Z,16Z,19Z)-Docosahexaenoyl-CoA. (4Z,7Z,10Z,13Z,16Z,19Z)-Docosahexaenoyl-CoA + Acetyl-CoA <=> CoA + (6Z,9Z,12Z,15Z,18Z,21Z)-3-Oxotetracosahexaenoyl-CoA (R07937, EC 2.3.1.16, 2.3.1.176). Catalysed by acetyl-CoA acyltransferase 1: acaa1 (121549641); sterol carrier protein 2: scp2a (121535401).
(5) New starting compound: (6Z,9Z,12Z,15Z,18Z)-Tetracosapentaenoyl-CoA => (2E,6Z,9Z,12Z,15Z,18Z)-Tetracosahexaenoyl-CoA. (6Z,9Z,12Z,15Z,18Z)-Tetracosapentaenoyl-CoA + Oxygen <=> (2E,6Z,9Z,12Z,15Z,18Z)-Tetracosahexaenoyl-CoA + Hydrogen peroxide (R07950, EC 1.3.3.6). Catalysed by acyl-CoA oxidase: 121533265, 121534021, acox3.
(6) (2E,6Z,9Z,12Z,15Z,18Z)-Tetracosahexaenoyl-CoA => (3R,6Z,9Z,12Z,15Z,18Z)-3-Hydroxytetracosapentaenoyl-CoA. (3R,6Z,9Z,12Z,15Z,18Z)-3-Hydroxytetracosapentaenoyl-CoA <=> (2E,6Z,9Z,12Z,15Z,18Z)-Tetracosahexaenoyl-CoA + H2O (R07951, EC 4.2.1.119). Catalysed by (3R)-3-hydroxyacyl-CoA dehydrogenase / 3a,7a,12a-trihydroxy-5b-cholest-24-enoyl-CoA hydratase / enoyl-CoA hydratase 2: hsd17b4.
(7) (3R,6Z,9Z,12Z,15Z,18Z)-3-Hydroxytetracosapentaenoyl-CoA => (6Z,9Z,12Z,15Z,18Z)-3-Oxotetracosapentaenoyl-CoA. (3R,6Z,9Z,12Z,15Z,18Z)-3-Hydroxytetracosapentaenoyl-CoA + NAD+ <=> (6Z,9Z,12Z,15Z,18Z)-3-Oxotetracosapentaenoyl-CoA + NADH + H+ (R07952, EC 1.1.1.-). Catalysed by (3R)-3-hydroxyacyl-CoA dehydrogenase / 3a,7a,12a-trihydroxy-5b-cholest-24-enoyl-CoA hydratase / enoyl-CoA hydratase 2: hsd17b4.
(8) (6Z,9Z,12Z,15Z,18Z)-3-Oxotetracosapentaenoyl-CoA => (4Z,7Z,10Z,13Z,16Z)-Docosapentaenoyl-CoA. (4Z,7Z,10Z,13Z,16Z)-Docosapentaenoyl-CoA + Acetyl-CoA <=> CoA + (6Z,9Z,12Z,15Z,18Z)-3-Oxotetracosapentaenoyl-CoA (R07953, EC 2.3.1.16, 2.3.1.176). Catalysed by acetyl-CoA acyltransferase 1: acaa1; sterol carrier protein 2: scp2a.

## Further reactions
  (4Z,7Z,10Z,13Z,16Z,19Z)-Docosahexaenoyl-CoA => (4Z,7Z,10Z,13Z,16Z,19Z)-Docosahexaenoic acid. (4Z,7Z,10Z,13Z,16Z,19Z)-Docosahexaenoyl-CoA + H2O <=> CoA + (4Z,7Z,10Z,13Z,16Z,19Z)-Docosahexaenoic acid (R08180, EC 3.1.2.2). Catalysed by acyl-coenzyme A thioesterase 1/2/4: 121540539, 121549213, 121551061, 121552403.
  Palmitoyl-CoA => Hexadecanoic acid. Palmitoyl-CoA + H2O <=> CoA + Hexadecanoic acid (R01274, EC 3.1.2.2). Catalysed by acyl-coenzyme A thioesterase 1/2/4: 121540539, 121549213, 121551061, 121552403; acyl-coenzyme A thioesterase 7: acot7 (121538227).
  Palmitoyl-CoA => 3-Oxostearoyl-CoA + CO2 + CoA. Malonyl-CoA + Palmitoyl-CoA <=> 3-Oxostearoyl-CoA + CoA + CO2 (R07758, EC 2.3.1.199). Catalysed by elongation of very long chain fatty acids protein 6: 121534531, elovl6 (121541539), 121542418, 121547252, 121553420, 121582837.
  3-Oxostearoyl-CoA + NADPH + H+ => NADP+ + 3-Hydroxyoctadecanoyl-CoA. 3-Oxostearoyl-CoA + NADPH + H+ <=> 3-Hydroxyoctadecanoyl-CoA + NADP+ (R07759, EC 1.1.1.330). Catalysed by 17beta-estradiol 17-dehydrogenase / very-long-chain 3-oxoacyl-CoA reductase: 121532128, 121540816, hsd17b12b (121546403), hsd20b2 (121579829).
  3-Hydroxyoctadecanoyl-CoA => (2E)-Octadecenoyl-CoA. 3-Hydroxyoctadecanoyl-CoA <=> (2E)-Octadecenoyl-CoA + H2O (R07760, EC 4.2.1.134). Catalysed by very-long-chain (3R)-3-hydroxyacyl-CoA dehydratase: hacd2 (121537023), 121540859, 121546366, 121550012, hacd4 (121554564), 121569877, 123487544.
  NADPH + H+ + (2E)-Octadecenoyl-CoA => Stearoyl-CoA. (2E)-Octadecenoyl-CoA + NADPH + H+ <=> Stearoyl-CoA + NADP+ (R07761, EC 1.3.1.93). Catalysed by very-long-chain enoyl-CoA reductase: 121534507, 121550100, tecra (121551302), tecrb (121553943), 121568868, 121570633.
  Oleoyl-CoA => (9Z)-Octadecenoic acid. Oleoyl-CoA + H2O <=> CoA + (9Z)-Octadecenoic acid (R08176, EC 3.1.2.2). Catalysed by acyl-coenzyme A thioesterase 1/2/4: 121540539, 121549213, 121551061, 121552403; acyl-coenzyme A thioesterase 7: acot7.
  gamma-Linolenoyl-CoA => (6Z,9Z,12Z)-Octadecatrienoic acid. gamma-Linolenoyl-CoA + H2O <=> CoA + (6Z,9Z,12Z)-Octadecatrienoic acid (R08181, EC 3.1.2.2). Catalysed by acyl-coenzyme A thioesterase 1/2/4: 121540539, 121549213, 121551061, 121552403; acyl-coenzyme A thioesterase 7: acot7.
  Linoleoyl-CoA => Linoleate. Linoleoyl-CoA + H2O <=> CoA + Linoleate (R08177, EC 3.1.2.2). Catalysed by acyl-coenzyme A thioesterase 1/2/4: 121540539, 121549213, 121551061, 121552403; acyl-coenzyme A thioesterase 7: acot7.
  (9Z,12Z,15Z)-Octadecatrienoyl-CoA => (9Z,12Z,15Z)-Octadecatrienoic acid. (9Z,12Z,15Z)-Octadecatrienoyl-CoA + H2O <=> CoA + (9Z,12Z,15Z)-Octadecatrienoic acid (R08178, EC 3.1.2.2). Catalysed by acyl-coenzyme A thioesterase 1/2/4: 121540539, 121549213, 121551061, 121552403; acyl-coenzyme A thioesterase 7: acot7.
  Stearoyl-CoA => Octadecanoic acid. Stearoyl-CoA + H2O <=> CoA + Octadecanoic acid (R08174, EC 3.1.2.2). Catalysed by acyl-coenzyme A thioesterase 1/2/4: 121540539, 121549213, 121551061, 121552403; acyl-coenzyme A thioesterase 7: acot7.
  Eicosanoyl-CoA => Icosanoic acid. Eicosanoyl-CoA + H2O <=> CoA + Icosanoic acid (R08175, EC 3.1.2.2). Catalysed by acyl-coenzyme A thioesterase 1/2/4: 121540539, 121549213, 121551061, 121552403.
  (5Z,8Z,11Z,14Z,17Z)-Icosapentaenoyl-CoA => (5Z,8Z,11Z,14Z,17Z)-Icosapentaenoic acid. (5Z,8Z,11Z,14Z,17Z)-Icosapentaenoyl-CoA + H2O <=> CoA + (5Z,8Z,11Z,14Z,17Z)-Icosapentaenoic acid (R08179, EC 3.1.2.2). Catalysed by acyl-coenzyme A thioesterase 1/2/4: 121540539, 121549213, 121551061, 121552403.
  8,11,14-Eicosatrienoyl-CoA => Dihomo-gamma-linolenate. 8,11,14-Eicosatrienoyl-CoA + H2O <=> CoA + Dihomo-gamma-linolenate (R08182, EC 3.1.2.2). Catalysed by acyl-coenzyme A thioesterase 1/2/4: 121540539, 121549213, 121551061, 121552403.
  Arachidonyl-CoA => Arachidonate. Arachidonyl-CoA + H2O <=> CoA + Arachidonate (R08183, EC 3.1.2.2). Catalysed by acyl-coenzyme A thioesterase 1/2/4: 121540539, 121549213, 121551061, 121552403.

## Other genes on the map
  121577792: bile acid-CoA:amino acid N-acyltransferase [K00659; EC 2.3.1.65, 3.1.2.27, 3.1.2.2]
  121549678: elongation of very long chain fatty acids protein 2 [K10205; EC 2.3.1.199]
  121568674: elongation of very long chain fatty acids protein 2 [K10205; EC 2.3.1.199]
  elovl5 (121547142): elongation of very long chain fatty acids protein 5 [K10244; EC 2.3.1.199]
  121575133: elongation of very long chain fatty acids protein 5 [K10244; EC 2.3.1.199]
  121533732: elongation of very long chain fatty acids protein 1 [K10247; EC 2.3.1.199]
  121534639: elongation of very long chain fatty acids protein 1 [K10247; EC 2.3.1.199]
  121576431: elongation of very long chain fatty acids protein 1 [K10247; EC 2.3.1.199]
  121581518: elongation of very long chain fatty acids protein 1 [K10247; EC 2.3.1.199]
  121533741: elongation of very long chain fatty acids protein 4 [K10249; EC 2.3.1.199]
  elovl8a (121535230): ELOVL fatty acid elongase 8a isoform X1 [K10249; EC 2.3.1.199]
  121542575: elongation of very long chain fatty acids protein 4 [K10249; EC 2.3.1.199]
  121548833: elongation of very long chain fatty acids protein 4 [K10249; EC 2.3.1.199]
  121552473: elongation of very long chain fatty acids protein 4 [K10249; EC 2.3.1.199]
  121576556: elongation of very long chain fatty acids protein 4 [K10249; EC 2.3.1.199]
  121585947: elongation of very long chain fatty acids protein 4 [K10249; EC 2.3.1.199]
  121581856: elongation of very long chain fatty acids protein 7 [K10250; EC 2.3.1.199]
  elovl7b (121583181): elongation of very long chain fatty acids protein 7 [K10250; EC 2.3.1.199]
  121584219: elongation of very long chain fatty acids protein 7 [K10250; EC 2.3.1.199]

## Modules complete in this genome
  Fatty acid elongation in endoplasmic reticulum (M00415)
  beta-Oxidation, peroxisome, VLCFA (M00861)
